Arginine and proline metabolism - Aspergillus nidulans
KEGG pathway ani00330
Organism: Aspergillus nidulans (Eukaryotes > Fungi > Ascomycetes > Eurotiomycetes)
The steps and any description are KEGG's general ones. This genome's genes are matched to them by orthology.
Class: Metabolism > Amino acid metabolism

Proline metabolism (module M00972, complete in this genome):
1. L-Ornithine <=> L-Glutamate 5-semialdehyde. L-Ornithine + 2-Oxoglutarate <=> L-Glutamate 5-semialdehyde + L-Glutamate (R00667, EC 2.6.1.13). Catalysed by ornithine--oxo-acid transaminase: otaA (ANIA_01810).
2. L-Glutamate 5-semialdehyde <=> (S)-1-Pyrroline-5-carboxylate. L-Glutamate 5-semialdehyde <=> (S)-1-Pyrroline-5-carboxylate + H2O (R03314). Non-enzymatic.
3. (S)-1-Pyrroline-5-carboxylate <=> L-Proline. L-Proline + NAD+ <=> (S)-1-Pyrroline-5-carboxylate + NADH + H+ (R01248, EC 1.5.1.2). Catalysed by pyrroline-5-carboxylate reductase: ANIA_07387, ANIA_09279, ANIA_04355, ANIA_06025. Alternatively: L-Proline + NADP+ <=> (S)-1-Pyrroline-5-carboxylate + NADPH + H+ (R01251, EC 1.5.1.2). Catalysed by pyrroline-5-carboxylate reductase: ANIA_07387, ANIA_09279, ANIA_04355, ANIA_06025.
4. L-Proline => (S)-1-Pyrroline-5-carboxylate. L-Proline + Quinone <=> (S)-1-Pyrroline-5-carboxylate + Hydroquinone (R01253, EC 1.5.5.2). Catalysed by proline dehydrogenase: ANIA_09277.

Proline biosynthesis, glutamate => proline (module M00015, complete in this genome):
1. L-Glutamate => L-Glutamyl 5-phosphate. ATP + L-Glutamate <=> ADP + L-Glutamyl 5-phosphate (R00239, EC 2.7.2.11). Catalysed by glutamate 5-kinase: ANIA_05817.
2. L-Glutamyl 5-phosphate => L-Glutamate 5-semialdehyde. L-Glutamate 5-semialdehyde + Orthophosphate + NADP+ <=> L-Glutamyl 5-phosphate + NADPH + H+ (R03313, EC 1.2.1.41). Catalysed by glutamate-5-semialdehyde dehydrogenase: ANIA_05799.
3. L-Glutamate 5-semialdehyde <=> (S)-1-Pyrroline-5-carboxylate. L-Glutamate 5-semialdehyde <=> (S)-1-Pyrroline-5-carboxylate + H2O (R03314). Non-enzymatic.
4. (S)-1-Pyrroline-5-carboxylate <=> L-Proline. Reaction R01251 (ANIA_07387, ANIA_09279, ANIA_04355, ANIA_06025), as in step 3 of module M00972.

Polyamine biosynthesis, arginine => ornithine => putrescine (module M00134, complete in this genome):
1. L-Arginine => L-Ornithine. L-Arginine + H2O <=> L-Ornithine + Urea (R00551, EC 3.5.3.1). Catalysed by arginase: ANIA_03965, ANIA_02901.
2. L-Ornithine => Putrescine. L-Ornithine <=> Putrescine + CO2 (R00670, EC 4.1.1.17). Catalysed by ornithine decarboxylase: ANIA_03846.

Polyamine biosynthesis, arginine => agmatine => putrescine => spermidine (module M00133, partly present):
1. L-Arginine => Agmatine. Reaction R00566. No gene is listed for this step.
2. Agmatine => Putrescine. Reaction R01157. No gene is listed for this step.
3. New starting compound: S-Adenosyl-L-methionine => S-Adenosylmethioninamine. S-Adenosyl-L-methionine + H+ <=> S-Adenosylmethioninamine + CO2 (R00178, EC 4.1.1.50). Catalysed by S-adenosylmethionine decarboxylase: ANIA_08231.
4. S-Adenosylmethioninamine + Putrescine => Spermidine. S-Adenosylmethioninamine + Putrescine <=> 5'-Methylthioadenosine + Spermidine (R01920, EC 2.5.1.16). Catalysed by spermidine synthase: ANIA_00687.

GABA biosynthesis, eukaryotes, putrescine => GABA (module M00135, partly present):
1. Putrescine => N-Acetylputrescine. Reaction R01156. No gene is listed for this step.
2. N-Acetylputrescine => N4-Acetylaminobutanal. N-Acetylputrescine + H2O + Oxygen <=> N4-Acetylaminobutanal + Ammonia + Hydrogen peroxide (R04025, EC 1.4.3.4). Catalysed by monoamine oxidase: ANIA_02566, ANIA_03291.
3. N4-Acetylaminobutanal => 4-Acetamidobutanoate. N4-Acetylaminobutanal + NAD+ + H2O <=> 4-Acetamidobutanoate + NADH + H+ (R05050, EC 1.2.1.3). Catalysed by aldehyde dehydrogenase (NAD+): ANIA_08985, ANIA_09034, ANIA_00554, ANIA_01689, ANIA_04054, ANIA_04126, ANIA_05435.
4. 4-Acetamidobutanoate => 4-Aminobutanoate. Reaction R01987. No gene is listed for this step.

Further reactions:
  L-Glutamate 5-semialdehyde => L-Glutamate. L-Glutamate 5-semialdehyde + NADP+ + H2O <=> L-Glutamate + NADPH + H+ (R13148, EC 1.2.1.88). Catalysed by 1-pyrroline-5-carboxylate dehydrogenase: ANIA_09278, ANIA_01733, ANIA_06022.
  4-Guanidinobutanamide => 4-Guanidinobutanoate. 4-Guanidinobutanamide + H2O <=> 4-Guanidinobutanoate + Ammonia (R03180, EC 3.5.1.4). Catalysed by amidase: ANIA_08303, ANIA_08777, ANIA_04195, ANIA_07037, ANIA_02662, ANIA_02879, ANIA_03355, ANIA_03957.
  4-Aminobutyraldehyde => 4-Aminobutanoate. 4-Aminobutyraldehyde + NADP+ + H2O <=> 4-Aminobutanoate + NADPH + H+ (R01986, EC 1.2.1.3). Catalysed by aldehyde dehydrogenase (NAD+): ANIA_08985, ANIA_09034, ANIA_00554, ANIA_01689, ANIA_04054, ANIA_04126, ANIA_05435.
  4-Aminobutyraldehyde => 4-Aminobutanoate. 4-Aminobutyraldehyde + NAD+ + H2O <=> 4-Aminobutanoate + NADH + H+ (R02549, EC 1.2.1.3). Catalysed by aldehyde dehydrogenase (NAD+): ANIA_08985, ANIA_09034, ANIA_00554, ANIA_01689, ANIA_04054, ANIA_04126, ANIA_05435.
  Spermidine => 4-Aminobutyraldehyde. Spermidine + Oxygen + H2O <=> 1,3-Diaminopropane + 4-Aminobutyraldehyde + Hydrogen peroxide (R01914, EC 1.5.3.14). Catalysed by polyamine oxidase: ANIA_06658.
  Spermine => Spermidine. Spermine + Oxygen + H2O <=> Spermidine + 3-Aminopropanal + Hydrogen peroxide (R09076, EC 1.5.3.16). Catalysed by polyamine oxidase: ANIA_06658.
  L-Glutamate 5-semialdehyde => L-Glutamate. L-Glutamate 5-semialdehyde + NAD+ + H2O <=> L-Glutamate + NADH + H+ (R00245, EC 1.2.1.88). Catalysed by 1-pyrroline-5-carboxylate dehydrogenase: ANIA_09278, ANIA_01733, ANIA_06022.
  (S)-1-Pyrroline-5-carboxylate => L-Glutamate. (S)-1-Pyrroline-5-carboxylate + NAD+ + 2 H2O <=> L-Glutamate + NADH + H+ (R00707, EC 1.2.1.88). Catalysed by 1-pyrroline-5-carboxylate dehydrogenase: ANIA_09278, ANIA_01733, ANIA_06022.
  L-Proline => Hydroxyproline. L-Proline + 2-Oxoglutarate + Oxygen <=> Hydroxyproline + Succinate + CO2 (R01252, EC 1.14.11.2). Catalysed by prolyl 4-hydroxylase: ANIA_02851.
  L-1-Pyrroline-3-hydroxy-5-carboxylate => Hydroxyproline. Hydroxyproline + NAD+ <=> L-1-Pyrroline-3-hydroxy-5-carboxylate + NADH + H+ (R03291, EC 1.5.1.2). Catalysed by pyrroline-5-carboxylate reductase: ANIA_07387, ANIA_09279, ANIA_04355, ANIA_06025.
  L-1-Pyrroline-3-hydroxy-5-carboxylate => Hydroxyproline. Hydroxyproline + NADP+ <=> L-1-Pyrroline-3-hydroxy-5-carboxylate + NADPH + H+ (R03293, EC 1.5.1.2). Catalysed by pyrroline-5-carboxylate reductase: ANIA_07387, ANIA_09279, ANIA_04355, ANIA_06025.
  L-4-Hydroxyglutamate semialdehyde => L-erythro-4-Hydroxyglutamate. L-erythro-4-Hydroxyglutamate + NADH + H+ <=> L-4-Hydroxyglutamate semialdehyde + NAD+ + H2O (R05051, EC 1.2.1.88). Catalysed by 1-pyrroline-5-carboxylate dehydrogenase: ANIA_09278, ANIA_01733, ANIA_06022.
  L-erythro-4-Hydroxyglutamate => (4R)-4-Hydroxy-2-oxoglutarate. L-erythro-4-Hydroxyglutamate + 2-Oxoglutarate <=> (4R)-4-Hydroxy-2-oxoglutarate + L-Glutamate (R05052, EC 2.6.1.1). Catalysed by aspartate aminotransferase, cytoplasmic: ANIA_08709, ANIA_06048; aspartate aminotransferase, mitochondrial: ANIA_01993.
  (4R)-4-Hydroxy-2-oxoglutarate => Glyoxylate + Pyruvate. (4R)-4-Hydroxy-2-oxoglutarate <=> Pyruvate + Glyoxylate (R00471, EC 4.1.3.16). Catalysed by 4-hydroxy-2-oxoglutarate aldolase: ANIA_01503, ANIA_10990.
  L-1-Pyrroline-3-hydroxy-5-carboxylate => L-erythro-4-Hydroxyglutamate. L-1-Pyrroline-3-hydroxy-5-carboxylate + NAD+ + 2 H2O <=> L-erythro-4-Hydroxyglutamate + NADH + H+ (R04444, EC 1.2.1.88). Catalysed by 1-pyrroline-5-carboxylate dehydrogenase: ANIA_09278, ANIA_01733, ANIA_06022.
  L-1-Pyrroline-3-hydroxy-5-carboxylate => L-erythro-4-Hydroxyglutamate. L-1-Pyrroline-3-hydroxy-5-carboxylate + NADP+ + 2 H2O <=> L-erythro-4-Hydroxyglutamate + NADPH + H+ (R04445, EC 1.2.1.88). Catalysed by 1-pyrroline-5-carboxylate dehydrogenase: ANIA_09278, ANIA_01733, ANIA_06022.
  D-Proline => 1-Pyrroline-2-carboxylate. D-Proline + Oxygen <=> 1-Pyrroline-2-carboxylate + Hydrogen peroxide (R02894, EC 1.4.3.3). Catalysed by D-amino-acid oxidase: ANIA_00174.
  trans-3-Hydroxy-L-proline => 1-Pyrroline-2-carboxylate. trans-3-Hydroxy-L-proline <=> 1-Pyrroline-2-carboxylate + H2O (R04374, EC 4.2.1.77). Catalysed by trans-L-3-hydroxyproline dehydratase: ANIA_02121.
  cis-3-Hydroxy-L-proline => 1-Pyrroline-2-carboxylate. cis-3-Hydroxy-L-proline <=> 1-Pyrroline-2-carboxylate + H2O (R11625, EC 4.2.1.171). Catalysed by cis-L-3-hydroxyproline dehydratase: ANIA_08629.

Other genes on the map:
  ANIA_06869: hypothetical protein [K25365; EC 3.5.3.7, 3.5.3.10]
  ANIA_07488: hypothetical protein [K25365; EC 3.5.3.7, 3.5.3.10]
  ANIA_07669: hypothetical protein [K25365; EC 3.5.3.7, 3.5.3.10]

Modules complete in this genome:
  Polyamine biosynthesis, arginine => ornithine => putrescine (M00134)
  Proline biosynthesis, glutamate => proline (M00015)
  Proline degradation, proline => glutamate (M00970)
  Proline metabolism (M00972)
